Target: COX10
Organism: Homo sapiens
Evidence: text mining, prediction, high-throughput screens or automatic expansion of pathway diagrams; not curated as such by hand
Identifier: Q12887
Protein name: Protoheme IX farnesyltransferase, mitochondrial

Text-mined or predicted regulation:
1. Transcription factors without a cited paper, each regulates transcription of COX10: CEBPA, ESR1, ETS1, FOS, FOXA1, GATA2, GATA3, RUNX1, TFAP2C [PAZAR, DoRothEA confidence D]; CTCF [ARACNe-GTEx, PAZAR, DoRothEA confidence D]; EOMES, POU4F2, SMAD4, XBP1, ZNF766 [ReMap, DoRothEA confidence D]